Tyrosine metabolism in Gemmobacter megaterium DSM 26375
Subsystem of EMBL GEMs Gemmobacter megaterium DSM 26375, a genome-scale metabolic model of Gemmobacter megaterium DSM 26375. It holds 6 reactions and 7 genes.
The model file names no subsystems; reactions are grouped by the subsystem or pathway that their identifiers have in BiGG, VMH, KEGG or MetaCyc, so a group may be only a fragment of its pathway.

1. 4 Hydroxyphenylpyruvateoxygen oxidoreductase (34HPPOR), EC 1.13.11.27
   3-(4-Hydroxyphenyl)pyruvate + O2 → CO2 + Homogentisate  (cytosol)
   Genes: WP_076529277.1

2. Homogentisateoxygen 1 2 oxidoreductase  decyclizing (HGNTOR), EC 1.13.11.5
   O2 + Homogentisate → H+ + 4 Maleylacetoacetate  (cytosol)
   Genes: WP_076528027.1

3. Maleylacetoacetate isomerase (MACACI), EC 5.2.1.2
   4 Maleylacetoacetate → 4 Fumarylacetoacetate  (cytosol)
   Genes: WP_076533682.1

4. Fumarylacetoacetase (FUMAC), EC 3.7.1.2
   H2O + 4 Fumarylacetoacetate → Acetoacetate + Fumarate + H+  (cytosol)
   Genes: WP_076530025.1

5. 2-hydroxyhepta-2,4-diene-1,7-dioate isomerase (HHDDI)
   2-Hydroxyhepta-2-4-dienedioate ⇌ 2-Oxohept-3-ene-1,7-dioate  (cytosol)
   Genes: WP_076529642.1 or WP_076529992.1

6. 2-oxo-hept-3-ene-1,7-dioate hydratase (OHEDH), EC 4.2.1.-
   H2O + 2-Oxohept-3-ene-1,7-dioate → 2,4-Dihydroxyhept-2-enedioate  (cytosol)
   Genes: WP_076529643.1

Genes: WP_076529277.1, WP_076530025.1, WP_076528027.1, WP_076529642.1, WP_076529992.1, WP_076533682.1, WP_076529643.1